7,8-dihydroneopterin triphosphate biosynthesis in Helicobacter cetorum MIT 00-7128

Class: Cofactor biosynthesis. Proteins placed by automatic annotation (unreviewed entries).

Sub-pathway: 7,8-dihydroneopterin triphosphate from GTP
Step 1 of 1: GTP cyclohydrolase I (EC 3.5.4.16). Genes: folE (HCW_05330, I0EN12)
  GTP + H2O = 7,8-dihydroneopterin 3'-triphosphate + formate + H(+) [RHEA:17473]
